Organism: Spiribacter salinus M19-40, genome GCF_000319575.2 (Gammaproteobacteria); 12 of 16 orthologous groups of one pathway present.

- GltA, Citrate synthase (COG0372; EC 2.3.3.16): SPISAL_RS00385 (WP_016352486.1, 372 aa), SPISAL_RS01410 (WP_016352688.1, 432 aa)
- AcnA, Aconitase A (COG1048; EC 4.2.1.3): SPISAL_RS05950 (WP_016353571.1, 917 aa)
- Icd, Isocitrate dehydrogenase (COG0538; EC 1.1.1.42): SPISAL_RS03880 (WP_222821402.1, 434 aa)
- LeuB, Isocitrate dehydrogenase (COG0473; EC 1.1.1.42): SPISAL_RS00735 (WP_016352555.1, 353 aa), SPISAL_RS06570 (WP_016353696.1, 362 aa)
- SucA, 2-oxoglutarate dehydrogenase complex, dehydrogenase (E1) component (COG0567; EC 1.2.4.2): SPISAL_RS00370 (WP_016352483.1, 945 aa)
- SucD, Succinyl-CoA synthetase, alpha subunit (COG0074; EC 6.2.1.5): SPISAL_RS01915 (WP_016352789.1, 290 aa)
- SucC, Succinyl-CoA synthetase, beta subunit (COG0045; EC 6.2.1.5): SPISAL_RS01910 (WP_016352788.1, 389 aa)
- SdhA, Succinate dehydrogenase, flavoprotein subunit (COG1053; EC 1.3.5.1): SPISAL_RS05630 (WP_016353509.1, 595 aa)
- SdhB/FrdB, Succinate dehydrogenase, Fe-S protein subunit (COG0479; EC 1.3.5.1): SPISAL_RS05625 (WP_016353508.1, 259 aa)
- FumC, Fumarase hydratase, class II (COG0114; EC 4.2.1.2): SPISAL_RS04020 (WP_041389579.1, 464 aa)
- Mdh, Malate dehydrogenase (COG0039; EC 1.1.1.37): SPISAL_RS07455 (WP_016353869.1, 326 aa)
- AllD, Malate dehydrogenase (COG2055; EC 1.1.1.37): SPISAL_RS05415 (WP_016353467.1, 337 aa)
Not found in this genome: AcnB (COG1049), IcdM (COG2838), TtdA (COG1951), FumA (COG1838)

Pathway or system: TCA cycle.
